Organism: Fragaria vesca
Source: MapMan bin assignment (PLAZA 5.0)

Genes assigned to this bin (2):
- FvH4_4g07030
- FvH4_6g20080

MapMan bin: Vesicle trafficking > exocytic trafficking > secretory vesicle trafficking > membrane trafficking factor (GFS9)
Identifier: 22.5.3.1
Parent bin: Vesicle trafficking > exocytic trafficking > secretory vesicle trafficking
